Organism: Phyllostachys edulis
Source: MapMan bin assignment (PLAZA 5.0)

Phosphatidate phosphatase (3):
PH02Gene03130, PH02Gene24601, PH02Gene44020

Monogalactosyldiacylglycerol synthase (5):
PH02Gene05816, PH02Gene18814, PH02Gene19951, PH02Gene25260, PH02Gene35562

Digalactosyldiacylglycerol synthase (9):
PH02Gene00213, PH02Gene03510, PH02Gene11461, PH02Gene11463, PH02Gene19821, PH02Gene22369, PH02Gene35055, PH02Gene45475, PH02Gene50164

Galactosyltransferase (3):
PH02Gene16760, PH02Gene45176, PH02Gene46885

Plastidial UDP-glucose pyrophosphorylase (1):
PH02Gene19237

UDP-sulfoquinovose synthase (1):
PH02Gene16112

UDP-sulfoquinovose:DAG sulfoquinovosyltransferase (6):
PH02Gene39788, PH02Gene03479, PH02Gene26365, PH02Gene26908, PH02Gene26366, PH02Gene04097

MapMan bin: Lipid metabolism > galactolipid and sulfolipid biosynthesis
Identifier: 5.3
Parent bin: Lipid metabolism
Child terms with annotated genes: Lipid metabolism > galactolipid and sulfolipid biosynthesis > phosphatidate phosphatase (3); Lipid metabolism > galactolipid and sulfolipid biosynthesis > monogalactosyldiacylglycerol synthase (MGD) (5); Lipid metabolism > galactolipid and sulfolipid biosynthesis > digalactosyldiacylglycerol synthase (DGD) (9); Lipid metabolism > galactolipid and sulfolipid biosynthesis > galactolipid galactosyltransferase (SFR2) (3); Lipid metabolism > galactolipid and sulfolipid biosynthesis > plastidial UDP-glucose pyrophosphorylase (1); Lipid metabolism > galactolipid and sulfolipid biosynthesis > UDP-sulfoquinovose synthase (1); Lipid metabolism > galactolipid and sulfolipid biosynthesis > UDP-sulfoquinovose:DAG sulfoquinovosyltransferase (6)
